Organism: Manihot esculenta
Source: MapMan bin assignment (MapMan store resource 540)

Genes assigned to this bin (2):
- LOC110616674 (187-kDa microtubule-associated protein AIR9)
- manes.14g122300

MapMan bin: Cell division > cytokinesis > cell-plate formation > cell plate maturation factor (AIR9)
Identifier: 13.4.2.5
Parent bin: Cell division > cytokinesis > cell-plate formation
